Pathway: Cyanoamino acid metabolism - Mucispirillum schaedleri
KEGG pathway msch00460
Organism: Mucispirillum schaedleri (Prokaryotes > Bacteria > Deferribacterota > Mucispirillum)
The steps and any description are KEGG's general ones. This genome's genes are matched to them by orthology.
Class: Metabolism > Metabolism of other amino acids

## Reactions
L-Asparagine => L-Aspartate. L-Asparagine + H2O <=> L-Aspartate + Ammonia (R00485, EC 3.5.1.1). Catalysed by L-asparaginase: ansA (N508_000744).
Glycine <=> L-Serine. 5,10-Methylenetetrahydrofolate + Glycine + H2O <=> Tetrahydrofolate + L-Serine (R00945, EC 2.1.2.1). Catalysed by glycine hydroxymethyltransferase: glyA (N508_000106).
